Gluconeogenesis in Chamaesiphon minutus PCC 6605

Class: Carbohydrate biosynthesis. Proteins placed by automatic annotation (unreviewed entries).

Member: pyruvate, water dikinase (EC 2.7.9.2). Genes: Cha6605_1084 (K9UBX9)
  pyruvate + ATP + H2O = phosphoenolpyruvate + AMP + phosphate + 2 H(+) [RHEA:11364]
Member: glucose-6-phosphate isomerase (EC 5.3.1.9). Genes: pgi (Cha6605_4256, K9UJB4)
  alpha-D-glucose 6-phosphate = beta-D-fructose 6-phosphate [RHEA:11816]
Member: triose-phosphate isomerase (EC 5.3.1.1). Genes: tpiA (Cha6605_3080, K9UHH7)
  D-glyceraldehyde 3-phosphate = dihydroxyacetone phosphate [RHEA:18585]
